LPS lipid A biosynthesis in Cupriavidus basilensis

Class: Bacterial outer membrane biogenesis. Proteins placed by automatic annotation (unreviewed entries).

Member: glucosamine-1-phosphate N-acetyltransferase (EC 2.3.1.157); UDP-N-acetylglucosamine diphosphorylase (EC 2.7.7.23). Genes: glmU (RR42_m0294, A0A0C4Y6J2)
  alpha-D-glucosamine 1-phosphate + acetyl-CoA = N-acetyl-alpha-D-glucosamine 1-phosphate + CoA + H(+) [RHEA:13725]
  N-acetyl-alpha-D-glucosamine 1-phosphate + UTP + H(+) = UDP-N-acetyl-alpha-D-glucosamine + diphosphate [RHEA:13509]
Member: UDP-3-O-(3-hydroxymyristoyl)glucosamine N-acyltransferase (EC 2.3.1.191). Genes: lpxD (RR42_m2393, A0A0C4YA10)
  a UDP-3-O-[(3R)-3-hydroxyacyl]-alpha-D-glucosamine + a (3R)-hydroxyacyl-[ACP] = a UDP-2-N,3-O-bis[(3R)-3-hydroxyacyl]-alpha-D-glucosamine + holo-[ACP] + H(+) [RHEA:53836]
Member: lipid-A-disaccharide synthase (EC 2.4.1.182). Genes: lpxB (RR42_m2390, A0A0C4Y3J1)
  a lipid X + a UDP-2-N,3-O-bis[(3R)-3-hydroxyacyl]-alpha-D-glucosamine = a lipid A disaccharide + UDP + H(+) [RHEA:67828]
